Pathway: Lipopolysaccharide biosynthesis - Pseudoprevotella muciniphila
KEGG pathway alq00540
Organism: Pseudoprevotella muciniphila (Prokaryotes > Bacteria > Bacteroidota > Pseudoprevotella)
Genes are placed on KEGG's reference pathway by orthology. The organism may not use every step.
Class: Metabolism > Glycan biosynthesis and metabolism

[KDO2-lipid A biosynthesis, Raetz pathway, LpxL-LpxM type (module M00060, partly present)]
Step 1: UDP-N-acetyl-alpha-D-glucosamine => UDP-3-O-(3-hydroxytetradecanoyl)-N-acetylglucosamine. (3R)-3-Hydroxytetradecanoyl-[acyl-carrier protein] + UDP-N-acetyl-alpha-D-glucosamine <=> Acyl-carrier protein + UDP-3-O-(3-hydroxytetradecanoyl)-N-acetylglucosamine (R04567, EC 2.3.1.129). Catalysed by UDP-N-acetylglucosamine acyltransferase: C7Y71_011140.
Step 2: UDP-3-O-(3-hydroxytetradecanoyl)-N-acetylglucosamine => UDP-3-O-(3-hydroxytetradecanoyl)-D-glucosamine. UDP-3-O-(3-hydroxytetradecanoyl)-N-acetylglucosamine + H2O <=> UDP-3-O-(3-hydroxytetradecanoyl)-D-glucosamine + Acetate (R04587, EC 3.5.1.108). Catalysed by UDP-3-O-[3-hydroxymyristoyl] N-acetylglucosamine deacetylase / 3-hydroxyacyl-[acyl-carrier-protein] dehydratase: C7Y71_011135.
Step 3: UDP-3-O-(3-hydroxytetradecanoyl)-D-glucosamine => UDP-2,3-bis(3-hydroxytetradecanoyl)glucosamine. UDP-3-O-(3-hydroxytetradecanoyl)-D-glucosamine + (3R)-3-Hydroxytetradecanoyl-[acyl-carrier protein] <=> UDP-2,3-bis(3-hydroxytetradecanoyl)glucosamine + Acyl-carrier protein (R04550, EC 2.3.1.191). Catalysed by UDP-3-O-[3-hydroxymyristoyl] glucosamine N-acyltransferase: lpxD (C7Y71_011130).
Step 4: UDP-2,3-bis(3-hydroxytetradecanoyl)glucosamine => Lipid X. UDP-2,3-bis(3-hydroxytetradecanoyl)glucosamine + H2O <=> UMP + Lipid X (R04549, EC 3.6.1.54). Catalysed by UDP-2,3-diacylglucosamine hydrolase: C7Y71_004820.
Step 5: UDP-2,3-bis(3-hydroxytetradecanoyl)glucosamine + Lipid X => Lipid A disaccharide. UDP-2,3-bis(3-hydroxytetradecanoyl)glucosamine + Lipid X <=> UDP + Lipid A disaccharide (R04606, EC 2.4.1.182). Catalysed by lipid-A-disaccharide synthase: lpxB (C7Y71_005260).
Step 6: Lipid A disaccharide => 2,3,2'3'-Tetrakis(3-hydroxytetradecanoyl)-D-glucosaminyl-1,6-beta-D-glucosamine 1,4'-bisphosphate. ATP + Lipid A disaccharide <=> ADP + 2,3,2'3'-Tetrakis(3-hydroxytetradecanoyl)-D-glucosaminyl-1,6-beta-D-glucosamine 1,4'-bisphosphate (R04657, EC 2.7.1.130). Catalysed by tetraacyldisaccharide 4'-kinase: lpxK (C7Y71_005185).
Step 7: 2,3,2'3'-Tetrakis(3-hydroxytetradecanoyl)-D-glucosaminyl-1,6-beta-D-glucosamine 1,4'-bisphosphate => 3-Deoxy-D-manno-octulosonyl-lipid IV(A). 2,3,2'3'-Tetrakis(3-hydroxytetradecanoyl)-D-glucosaminyl-1,6-beta-D-glucosamine 1,4'-bisphosphate + CMP-3-deoxy-D-manno-octulosonate <=> 3-Deoxy-D-manno-octulosonyl-lipid IV(A) + CMP (R04658, EC 2.4.99.12). Catalysed by 3-deoxy-D-manno-octulosonic-acid transferase: C7Y71_007010.
Step 8: 3-Deoxy-D-manno-octulosonyl-lipid IV(A) => KDO2-lipid IVA. 3-Deoxy-D-manno-octulosonyl-lipid IV(A) + CMP-3-deoxy-D-manno-octulosonate <=> KDO2-lipid IVA + CMP (R05074, EC 2.4.99.13). Catalysed by 3-deoxy-D-manno-octulosonic-acid transferase: C7Y71_007010.
Step 9: KDO2-lipid IVA => Lauroyl-KDO2-lipid IV(A). Dodecanoyl-[acyl-carrier protein] + KDO2-lipid IVA <=> Lauroyl-KDO2-lipid IV(A) + Acyl-carrier protein (R05146, EC 2.3.1.241). Catalysed by Kdo2-lipid IVA lauroyltransferase/acyltransferase: C7Y71_006495.
Step 10: Lauroyl-KDO2-lipid IV(A) => KDO2-lipid A. Reaction R05075. No gene is listed for this step.

[Further reactions]
- Octadecanoyl-[acyl-carrier protein] + H. pylori KDO2-lipid IVA <=> Stearoyl-KDO2-lipid IVA + Acyl-carrier protein (R12193, EC 2.3.1.-). Catalysed by Kdo2-lipid IVA lauroyltransferase/acyltransferase: C7Y71_006495.
- 3-Deoxy-D-manno-octulosonyl-lipid IV(A) + CMP-3-deoxy-D-manno-octulosonate <=> Di[3-deoxy-D-manno-octulosonyl]-lipid IV(A) + CMP (R06285, EC 2.4.99.13). Catalysed by 3-deoxy-D-manno-octulosonic-acid transferase: C7Y71_007010.
